Lysine metabolism in Jeotgalibacillus soli Cunha et al 2012 P9
Subsystem of EMBL GEMs Jeotgalibacillus soli Cunha et al 2012 P9, a genome-scale metabolic model of Jeotgalibacillus soli Cunha et al 2012 P9. It holds 6 reactions and 3 genes.
The model file names no subsystems; reactions are grouped by the subsystem or pathway that their identifiers have in BiGG, VMH, KEGG or MetaCyc, so a group may be only a fragment of its pathway.

1. Lysine oxygenase (LYSMO), EC 1.13.12.2
   L-Lysine + O2 => CO2 + H+ + H2O + 5-Aminopentanamide  (cytosol)

2. APENTAMAH, EC 3.5.1.30
   H2O + 5-Aminopentanamide => 5-Aminopentanoate + Ammonia  (cytosol)

3. 5-aminopentanoate:2-oxoglutarate aminotransferase (APTNAT), EC 2.6.1.48
   2-Oxoglutarate + 5-Aminopentanoate <=> L-Glutamate + 5-Oxopentanoate  (cytosol)
   Genes: WP_041088557.1

4. Glutarate-semialdehyde:NAD+ oxidoreductase (OXPTNDH), EC 1.2.1.20
   H2O + NAD+ + 5-Oxopentanoate => 2 H+ + NADH + Glutarate  (cytosol)
   Genes: WP_041085611.1 or WP_041089789.1

5. Glutaryl-CoA synthetase (GLCOAS), EC 6.2.1.6
   ATP + CoA + Glutarate => ADP + Phosphate + Glutaryl-CoA  (cytosol)

6. Glutaryl-CoA dehydrogenase (citosol) (GLUTCOADHc), EC 1.3.99.7
   FAD + H+ + Glutaryl-CoA => Crotonoyl-CoA + CO2 + FADH2  (cytosol)